Cell cycle organisation > organellar DNA replication > DNA recombination > Holliday junction resolvase (MOC1)
Brachypodium distachyon, MapMan bin assignment (PLAZA 5.0)

Identifier: 13.5.7.3
Parent bin: Cell cycle organisation > organellar DNA replication > DNA recombination

Genes assigned to this bin (1):
- LOC100835936 (Holliday junction resolvase MOC1, chloroplastic)
